Organism: Aestuariirhabdus litorea. Proteins placed by automatic annotation (unreviewed entries).

Sub-pathway: heme O from protoheme
Step 1 of 1: heme o synthase (EC 2.5.1.141). Genes: cyoE (D0544_11890, A0A3P3VIR6)
  heme b + (2E,6E)-farnesyl diphosphate + H2O = Fe(II)-heme o + diphosphate [RHEA:28070]

Pathway: heme O biosynthesis (porphyrin-containing compound metabolism) in Aestuariirhabdus litorea.
